Lipopolysaccharide biosynthesis in Flagellimonas aquimarina

Class: Bacterial outer membrane biogenesis. Proteins placed by automatic annotation (unreviewed entries).

Member: 3-deoxy-8-phosphooctulonate synthase (EC 2.5.1.55). Genes: DKG77_07490 (A0A316L2J3)
  D-arabinose 5-phosphate + phosphoenolpyruvate + H2O = 3-deoxy-alpha-D-manno-2-octulosonate-8-phosphate + phosphate [RHEA:14053]
